7-cyano-7-deazaguanine biosynthesis in Olsenella porci

Class: Purine metabolism. Proteins placed by automatic annotation (unreviewed entries).

Member: 6-carboxytetrahydropterin synthase (EC 4.1.2.50). Genes: FYJ68_02520 (A0A6N7XPR8)
  7,8-dihydroneopterin 3'-triphosphate + H2O = 6-carboxy-5,6,7,8-tetrahydropterin + triphosphate + acetaldehyde + 2 H(+) [RHEA:27966]
